One subsystem of EMBL GEMs Entomoplasma somnilux ATCC 49194, a genome-scale metabolic model of Entomoplasma somnilux ATCC 49194: 11 reactions.
The model file names no subsystems; reactions are grouped by the subsystem or pathway that their identifiers have in BiGG, VMH, KEGG or MetaCyc, so a group may be only a fragment of its pathway.

reaction | equation | compartment | EC | gene rule | PMID
Acyl-[acyl-carrier-protein] synthetase (n-C14:0) | Acyl carrier protein + ATP + Tetradecanoate (n-C14:0) → AMP + Myristoyl-ACP (n-C14:0ACP) + Diphosphate | cytosol | 6.2.1.20 | - | -
Acyl-[acyl-carrier-protein] synthetase  (n-C16:0) | Acyl carrier protein + ATP + Hexadecanoate (n-C16:0) → AMP + Palmitoyl-ACP (n-C16:0ACP) + Diphosphate | cytosol | 6.2.1.20 | - | -
Acyl-[acyl-carrier-protein] synthetase  (n-C18:1) | Acyl carrier protein + ATP + Octadecenoate (n-C18:1) → AMP + Cis-octadec-11-enoyl-[acyl-carrier protein] (n-C18:1) + Diphosphate | cytosol | - | - | -
Acyl-[acyl-carrier-protein] synthetase  (n-C18:0) | Acyl carrier protein + ATP + Octadecanoate (n-C18:0) → AMP + Octadecanoyl-ACP (n-C18:0ACP) + Diphosphate | cytosol | 6.2.1.20 | - | -
Acyl-[acyl-carrier-protein] synthetase  (n-C12:0) | Acyl carrier protein + ATP + Dodecanoate (n-C12:0) → AMP + Dodecanoyl-ACP (n-C12:0ACP) + Diphosphate | cytosol | 6.2.1. | - | -
Fatty-acid-CoA ligase (tetradecenoate transport via vectoral Co-A coupling) | ATP [cytosol] + CoA [cytosol] + H+ [periplasm] + Tetradecenoate (n-C14:1) [periplasm] → AMP [cytosol] + H+ [cytosol] + Diphosphate [cytosol] + Tetradecenoyl-CoA (n-C14:1CoA) [cytosol] | several | - | - | -
Fatty-acid-CoA thioesterase (tetradecenoate) | H2O + Tetradecenoyl-CoA (n-C14:1CoA) → CoA + H+ + Tetradecenoate (n-C14:1) | cytosol | - | - | -
Fatty-acid-CoA ligase (hexadecenoate transport via vectoral Co-A coupling) | ATP [cytosol] + CoA [cytosol] + H+ [periplasm] + Hexadecenoate (n-C16:1) [periplasm] → AMP [cytosol] + H+ [cytosol] + Hexadecenoyl-CoA (n-C16:1CoA) [cytosol] + Diphosphate [cytosol] | several | - | - | -
Fatty-acid-CoA thioesterase (hexadecenoate) | H2O + Hexadecenoyl-CoA (n-C16:1CoA) → CoA + H+ + Hexadecenoate (n-C16:1) | cytosol | - | - | -
Acyl-[acyl-carrier-protein] synthetase  (n-C16:1) | Acyl carrier protein + ATP + Hexadecenoate (n-C16:1) → AMP + Cis-hexadec-9-enoyl-[acyl-carrier protein] (n-C16:1) + Diphosphate | cytosol | - | - | -
PBP substrate translocator | Undecaprenyl-diphospho-N-acetylmuramoyl-(N-acetylglucosamine)-L-ala-D-glu-meso-2,6-diaminopimeloyl-D-ala-D-ala [cytosol] ⇌ Undecaprenyl-diphospho-N-acetylmuramoyl-(N-acetylglucosamine)-L-ala-D-glu-meso-2,6-diaminopimeloyl-D-ala-D-ala [extracellular space] | several | - | - | -

Subsystem: Cell Envelope Biosynthesis